TCA cycle in Halobaculum magnesiiphilum NBRC 109044

Genome GCF_019823105.1 (Euryarchaeota); 10 of 16 orthologous groups present.

- GltA, Citrate synthase (COG0372; EC 2.3.3.16): K6T50_RS11810 (WP_222606788.1, 378 aa)
  oxaloacetate + acetyl-CoA + H2O = citrate + CoA + H(+)
- AcnA, Aconitase A (COG1048; EC 4.2.1.3): K6T50_RS03895 (WP_222608099.1, 655 aa), K6T50_RS07855 (WP_222606084.1, 661 aa)
  citrate = D-threo-isocitrate
- Icd, Isocitrate dehydrogenase (COG0538; EC 1.1.1.42): K6T50_RS13965 (WP_222607175.1, 420 aa)
  D-threo-isocitrate + NADP(+) = 2-oxoglutarate + CO2 + NADPH
- LeuB, Isocitrate dehydrogenase (COG0473; EC 1.1.1.42): K6T50_RS14895 (WP_222607351.1, 335 aa)
  D-threo-isocitrate + NADP(+) = 2-oxoglutarate + CO2 + NADPH
- SucD, Succinyl-CoA synthetase, alpha subunit (COG0074; EC 6.2.1.5): K6T50_RS06345 (WP_222608554.1, 289 aa)
  succinate + ATP + CoA = succinyl-CoA + ADP + phosphate
- SucC, Succinyl-CoA synthetase, beta subunit (COG0045; EC 6.2.1.5): K6T50_RS06340 (WP_222608553.1, 381 aa)
  succinate + ATP + CoA = succinyl-CoA + ADP + phosphate
- SdhA, Succinate dehydrogenase, flavoprotein subunit (COG1053; EC 1.3.5.1): K6T50_RS03300 (WP_222608003.1, 617 aa)
  a quinone + succinate = fumarate + a quinol
- SdhB/FrdB, Succinate dehydrogenase, Fe-S protein subunit (COG0479; EC 1.3.5.1): K6T50_RS03295 (WP_222608002.1, 301 aa)
  a quinone + succinate = fumarate + a quinol
- FumC, Fumarase hydratase, class II (COG0114; EC 4.2.1.2): K6T50_RS02395 (WP_222607836.1, 474 aa)
  (S)-malate = fumarate + H2O
- Mdh, Malate dehydrogenase (COG0039; EC 1.1.1.37): K6T50_RS09555 (WP_222606382.1, 304 aa)
  (S)-malate + NAD(+) = oxaloacetate + NADH + H(+)
Not found in this genome: AcnB (COG1049), IcdM (COG2838), SucA (COG0567), TtdA (COG1951), FumA (COG1838), AllD (COG2055)
